A KEGG organism pathway
Organism: Pleomorphomonas sp. SM30 (Prokaryotes > Bacteria > Alphaproteobacteria > Pleomorphomonas)
The steps and any description are KEGG's general ones. This genome's genes are matched to them by orthology.

## Reaction sequence 1
1. L-Aspartate => 4-Phospho-L-aspartate. ATP + L-Aspartate <=> ADP + 4-Phospho-L-aspartate (R00480, EC 2.7.2.4). Catalysed by aspartate kinase: lysC (OHA_1_03457).
2. 4-Phospho-L-aspartate => L-Aspartate 4-semialdehyde. L-Aspartate 4-semialdehyde + Orthophosphate + NADP+ <=> 4-Phospho-L-aspartate + NADPH + H+ (R02291, EC 1.2.1.11). Catalysed by aspartate-semialdehyde dehydrogenase: asd2 (OHA_1_03807).
3. L-Aspartate 4-semialdehyde => (2S,4S)-4-Hydroxy-2,3,4,5-tetrahydrodipicolinate. L-Aspartate 4-semialdehyde + Pyruvate <=> (2S,4S)-4-Hydroxy-2,3,4,5-tetrahydrodipicolinate + H2O (R10147, EC 4.3.3.7). Catalysed by 4-hydroxy-tetrahydrodipicolinate synthase: dapA (OHA_2_00037), dapA (OHA_1_00883), araD (OHA_1_01948).
4. (2S,4S)-4-Hydroxy-2,3,4,5-tetrahydrodipicolinate => 2,3,4,5-Tetrahydrodipicolinate. 2,3,4,5-Tetrahydrodipicolinate + NAD+ + H2O <=> (2S,4S)-4-Hydroxy-2,3,4,5-tetrahydrodipicolinate + NADH + H+ (R04198, EC 1.17.1.8). Catalysed by 4-hydroxy-tetrahydrodipicolinate reductase: dapB_2 (OHA_1_03745), dapB_1 (OHA_1_03596). Alternatively: 2,3,4,5-Tetrahydrodipicolinate + NADP+ + H2O <=> (2S,4S)-4-Hydroxy-2,3,4,5-tetrahydrodipicolinate + NADPH + H+ (R04199, EC 1.17.1.8). Catalysed by 4-hydroxy-tetrahydrodipicolinate reductase: dapB_2, dapB_1.
5. 2,3,4,5-Tetrahydrodipicolinate => N-Succinyl-2-L-amino-6-oxoheptanedioate. Succinyl-CoA + 2,3,4,5-Tetrahydrodipicolinate + H2O <=> CoA + N-Succinyl-2-L-amino-6-oxoheptanedioate (R04365, EC 2.3.1.117). Catalysed by 2,3,4,5-tetrahydropyridine-2,6-dicarboxylate N-succinyltransferase: dapD (OHA_1_03775).
6. N-Succinyl-2-L-amino-6-oxoheptanedioate <=> N-Succinyl-LL-2,6-diaminoheptanedioate. N-Succinyl-LL-2,6-diaminoheptanedioate + 2-Oxoglutarate <=> N-Succinyl-2-L-amino-6-oxoheptanedioate + L-Glutamate (R04475, EC 2.6.1.17). Catalysed by acetylornithine/N-succinyldiaminopimelate aminotransferase: aruC (OHA_1_03335); N-succinyldiaminopimelate aminotransferase: ybdL (OHA_1_01339).
7. N-Succinyl-LL-2,6-diaminoheptanedioate => LL-2,6-Diaminoheptanedioate. N-Succinyl-LL-2,6-diaminoheptanedioate + H2O <=> Succinate + LL-2,6-Diaminoheptanedioate (R02734, EC 3.5.1.18). Catalysed by succinyl-diaminopimelate desuccinylase: argE_2 (OHA_1_00642), dapE_2 (OHA_1_02276).
8. LL-2,6-Diaminoheptanedioate <=> meso-2,6-Diaminoheptanedioate (R02735, EC 5.1.1.7). Catalysed by diaminopimelate epimerase: dapF (OHA_1_03032).
9. meso-2,6-Diaminoheptanedioate => L-Lysine. meso-2,6-Diaminoheptanedioate <=> L-Lysine + CO2 (R00451, EC 4.1.1.20). Catalysed by diaminopimelate decarboxylase: lysA (OHA_1_02702).

## Further reactions
meso-2,6-Diaminoheptanedioate => UDP-N-acetylmuramoyl-L-alanyl-gamma-D-glutamyl-meso-2,6-diaminopimelate. ATP + UDP-N-acetylmuramoyl-L-alanyl-D-glutamate + meso-2,6-Diaminoheptanedioate <=> ADP + Orthophosphate + UDP-N-acetylmuramoyl-L-alanyl-gamma-D-glutamyl-meso-2,6-diaminopimelate (R02788, EC 6.3.2.13). Catalysed by MurE/MurF fusion protein: murE (OHA_1_04133).
UDP-N-acetylmuramoyl-L-alanyl-gamma-D-glutamyl-meso-2,6-diaminopimelate => UDP-N-acetylmuramoyl-L-alanyl-D-glutamyl-6-carboxy-L-lysyl-D-alanyl-D-alanine. ATP + UDP-N-acetylmuramoyl-L-alanyl-gamma-D-glutamyl-meso-2,6-diaminopimelate + D-Alanyl-D-alanine <=> ADP + Orthophosphate + UDP-N-acetylmuramoyl-L-alanyl-D-glutamyl-6-carboxy-L-lysyl-D-alanyl-D-alanine (R04617, EC 6.3.2.10). Catalysed by MurE/MurF fusion protein: murE.
L-Homoserine <=> L-Aspartate 4-semialdehyde. L-Homoserine + NAD+ <=> L-Aspartate 4-semialdehyde + NADH + H+ (R01773, EC 1.1.1.3). Catalysed by homoserine dehydrogenase: hom (OHA_1_00832).
L-Homoserine <=> L-Aspartate 4-semialdehyde. L-Homoserine + NADP+ <=> L-Aspartate 4-semialdehyde + NADPH + H+ (R01775, EC 1.1.1.3). Catalysed by homoserine dehydrogenase: hom.

Name of this pathway: Lysine biosynthesis - Pleomorphomonas sp. SM30
KEGG pathway pleo00300
Class: Metabolism > Amino acid metabolism

## Modules complete in this genome
Lysine biosynthesis, succinyl-DAP pathway, aspartate => lysine (M00016)
